Glycerophospholipid metabolism in Pseudomonas oryzae KCTC 32247
Subsystem of EMBL GEMs Pseudomonas oryzae KCTC 32247, a genome-scale metabolic model of Pseudomonas oryzae KCTC 32247. It holds 125 reactions and 24 genes.
The model file names no subsystems; reactions are grouped by the subsystem or pathway that their identifiers have in BiGG, VMH, KEGG or MetaCyc, so a group may be only a fragment of its pathway.

1. 2-acyl-glycerophospho-ethanolamine acyltransferase (n-C14:0) (2AGPEAT140)
   2-Acyl-sn-glycero-3-phosphoethanolamine (n-C14:0) + ATP + Tetradecanoate (n-C14:0) → AMP + Phosphatidylethanolamine (ditetradecanoyl, n-C14:0) + Diphosphate  (cytosol)
   Genes: WP_090349191.1 or WP_090349192.1 or WP_090349296.1

2. 2-acyl-glycerophospho-ethanolamine acyltransferase (n-C14:1) (2AGPEAT141)
   2-Acyl-sn-glycero-3-phosphoethanolamine (n-C14:1) + ATP + Tetradecenoate (n-C14:1) → AMP + Phosphatidylethanolamine (ditetradec-7-enoyl, n-C14:1) + Diphosphate  (cytosol)
   Genes: WP_090349191.1 or WP_090349192.1 or WP_090349296.1

3. 2-acyl-glycerophospho-ethanolamine acyltransferase (n-C16:0) (2AGPEAT160), EC 2.3.1.40
   2-Acyl-sn-glycero-3-phosphoethanolamine (n-C16:0) + ATP + Hexadecanoate (n-C16:0) → AMP + Phosphatidylethanolamine (dihexadecanoyl, n-C16:0) + Diphosphate  (cytosol)
   Genes: WP_090349191.1 or WP_090349192.1 or WP_090349296.1

4. 2-acyl-glycerophospho-ethanolamine acyltransferase (n-C16:1) (2AGPEAT161)
   2-Acyl-sn-glycero-3-phosphoethanolamine (n-C16:1) + ATP + Hexadecenoate (n-C16:1) → AMP + Phosphatidylethanolamine (dihexadec-9enoyl, n-C16:1) + Diphosphate  (cytosol)
   Genes: WP_090349191.1 or WP_090349192.1 or WP_090349296.1

5. 2-acyl-glycerophospho-ethanolamine acyltransferase (n-C18:0) (2AGPEAT180), EC 2.3.1.40
   2-Acyl-sn-glycero-3-phosphoethanolamine (n-C18:0) + ATP + Octadecanoate (n-C18:0) → AMP + Phosphatidylethanolamine (dioctadecanoyl, n-C18:0) + Diphosphate  (cytosol)
   Genes: WP_090349191.1 or WP_090349192.1 or WP_090349296.1

6. 2-acyl-glycerophospho-ethanolamine acyltransferase (n-C18:1) (2AGPEAT181)
   2-Acyl-sn-glycero-3-phosphoethanolamine (n-C18:1) + ATP + Octadecenoate (n-C18:1) → AMP + Phosphatidylethanolamine (dioctadec-11-enoyl, n-C18:1) + Diphosphate  (cytosol)
   Genes: WP_090349191.1 or WP_090349192.1 or WP_090349296.1

7. 2-acyl-glycerophospho-glycerol acyltransferase (n-C14:0) (2AGPGAT140)
   2-Acyl-sn-glycero-3-phosphoglycerol (n-C14:0) + ATP + Tetradecanoate (n-C14:0) → AMP + Phosphatidylglycerol (ditetradecanoyl, n-C14:0) + Diphosphate  (cytosol)
   Genes: WP_090349191.1 or WP_090349192.1 or WP_090349296.1

8. 2-acyl-glycerophospho-glycerol acyltransferase (n-C14:1) (2AGPGAT141)
   2-Acyl-sn-glycero-3-phosphoglycerol (n-C14:1) + ATP + Tetradecenoate (n-C14:1) → AMP + Phosphatidylglycerol (ditetradec-7-enoyl, n-C14:1) + Diphosphate  (cytosol)
   Genes: WP_090349191.1 or WP_090349192.1 or WP_090349296.1

9. 2-acyl-glycerophospho-glycerol acyltransferase (n-C16:0) (2AGPGAT160)
   2-Acyl-sn-glycero-3-phosphoglycerol (n-C16:0) + ATP + Hexadecanoate (n-C16:0) → AMP + Phosphatidylglycerol (dihexadecanoyl, n-C16:0) + Diphosphate  (cytosol)
   Genes: WP_090349191.1 or WP_090349192.1 or WP_090349296.1

10. 2-acyl-glycerophospho-glycerol acyltransferase (n-C16:1) (2AGPGAT161)
   2-Acyl-sn-glycero-3-phosphoglycerol (n-C16:1) + ATP + Hexadecenoate (n-C16:1) → AMP + Phosphatidylglycerol (dihexadec-9-enoyl, n-C16:1) + Diphosphate  (cytosol)
   Genes: WP_090349191.1 or WP_090349192.1 or WP_090349296.1

11. 2-acyl-glycerophospho-glycerol acyltransferase (n-C18:0) (2AGPGAT180)
   2-Acyl-sn-glycero-3-phosphoglycerol (n-C18:0) + ATP + Octadecanoate (n-C18:0) → AMP + Phosphatidylglycerol (dioctadecanoyl, n-C18:0) + Diphosphate  (cytosol)
   Genes: WP_090349191.1 or WP_090349192.1 or WP_090349296.1

12. 2-acyl-glycerophospho-glycerol acyltransferase (n-C18:1) (2AGPGAT181)
   2-Acyl-sn-glycero-3-phosphoglycerol (n-C18:1) + ATP + Octadecenoate (n-C18:1) → AMP + Phosphatidylglycerol (dioctadec-11-enoyl, n-C18:1) + Diphosphate  (cytosol)
   Genes: WP_090349191.1 or WP_090349192.1 or WP_090349296.1

13. Acyl-(acyl carrier protein):phosphate acyltransferase (C12:0) (ACPPAT120)
   Dodecanoyl-ACP (n-C12:0ACP) + H+ + Phosphate → Acyl carrier protein + Dodecanoly-phosphate (n-C12:0)  (cytosol)
   Genes: WP_090348699.1 and WP_090348702.1

14. Acyl-phosphate:glycerol-3-phosphate acyltransferase (C12:0) (APG3PAT120)
   Dodecanoly-phosphate (n-C12:0) + Glycerol 3-phosphate → 1-dodecanoyl-sn-glycerol 3-phosphate + H+ + Phosphate  (cytosol)
   Genes: WP_090350370.1

15. 1-tetradecanoyl-sn-glycerol 3-phosphate O-acyltransferase (n-C12:0) (AGPAT120), EC 2.3.1.51
   1-dodecanoyl-sn-glycerol 3-phosphate + Dodecanoyl-ACP (n-C12:0ACP) → Acyl carrier protein + 1,2-didodecanoyl-sn-glycerol 3-phosphate  (cytosol)
   Genes: WP_090347194.1 or WP_090351021.1 or WP_090351908.1

16. CDP-diacylglycerol synthetase (n-C12:0) (DASYN120), EC 2.7.7.41
   CTP + H+ + 1,2-didodecanoyl-sn-glycerol 3-phosphate → CDP-1,2-didodecanoylglycerol + Diphosphate  (cytosol)
   Genes: WP_090348875.1 or WP_090351023.1

17. Phosphatidylglycerol synthase (n-C12:0) (PGSA120), EC 2.7.8.5
   CDP-1,2-didodecanoylglycerol + Glycerol 3-phosphate → CMP + H+ + Phosphatidylglycerophosphate (didodecanoyl, n-C12:0)  (cytosol)
   Genes: WP_090348382.1

18. Phosphatidylglycerol phosphate phosphatase (n-C14:0) (PGPP120), EC 3.1.3.27
   H2O + Phosphatidylglycerophosphate (didodecanoyl, n-C12:0) → Phosphatidylglycerol (didodecanoyl, n-C12:0) + Phosphate  (cytosol)
   Genes: WP_090350102.1

19. Phosphatidylserine syntase (n-C12:0) (PSSA120), EC 2.7.8.8
   CDP-1,2-didodecanoylglycerol + L-Serine → CMP + H+ + Phosphatidylserine (didodecanoyl, n-C12:0)  (cytosol)
   Genes: WP_090351705.1

20. Phosphatidylserine decarboxylase (n-C12:0) (PSD120), EC 4.1.1.65
   H+ + Phosphatidylserine (didodecanoyl, n-C12:0) → CO2 + Phosphatidylethanolamine (didodecanoyl, n-C12:0)  (cytosol)
   Genes: WP_090349544.1

21. Phosphatidate phosphatase (n-C12:0) (PAPA120)
   H2O + 1,2-didodecanoyl-sn-glycerol 3-phosphate → 1,2-Diacyl-sn-glycerol (didodecanoyl, n-C12:0) + Phosphate  (cytosol)

22. Diacylglycerol kinase (n-C12:0) (DAGK120)
   1,2-Diacyl-sn-glycerol (didodecanoyl, n-C12:0) + ATP → ADP + H+ + 1,2-didodecanoyl-sn-glycerol 3-phosphate  (cytosol)
   Genes: WP_090349328.1 or WP_090351247.1

23. Acyl-(acyl carrier protein):phosphate acyltransferase (C14:0) (ACPPAT140)
   H+ + Myristoyl-ACP (n-C14:0ACP) + Phosphate → Acyl carrier protein + Tetradecanoyl-phosphate (n-C14:0)  (cytosol)
   Genes: WP_090348699.1 and WP_090348702.1

24. Acyl-phosphate:glycerol-3-phosphate acyltransferase (C14:0) (APG3PAT140)
   Glycerol 3-phosphate + Tetradecanoyl-phosphate (n-C14:0) → 1-tetradecanoyl-sn-glycerol 3-phosphate + H+ + Phosphate  (cytosol)
   Genes: WP_090350370.1

25. 1-tetradecanoyl-sn-glycerol 3-phosphate O-acyltransferase (n-C14:0) (AGPAT140), EC 2.3.1.51
   1-tetradecanoyl-sn-glycerol 3-phosphate + Myristoyl-ACP (n-C14:0ACP) → Acyl carrier protein + 1,2-ditetradecanoyl-sn-glycerol 3-phosphate  (cytosol)
   Genes: WP_090347194.1 or WP_090351021.1

26. CDP-diacylglycerol synthetase (n-C14:0) (DASYN140), EC 2.7.7.41
   CTP + H+ + 1,2-ditetradecanoyl-sn-glycerol 3-phosphate → CDP-1,2-ditetradecanoylglycerol + Diphosphate  (cytosol)
   Genes: WP_090351023.1

27. CDP-Diacylglycerol pyrophostatase (n-C14:0) (CDAPPA140), EC 3.6.1.26
   CDP-1,2-ditetradecanoylglycerol + H2O → CMP + 2 H+ + 1,2-ditetradecanoyl-sn-glycerol 3-phosphate  (cytosol)

28. Phosphatidate phosphatase (n-C14:0) (PAPA140)
   H2O + 1,2-ditetradecanoyl-sn-glycerol 3-phosphate → 1,2-Diacyl-sn-glycerol (ditetradecanoyl, n-C14:0) + Phosphate  (cytosol)

29. Diacylglycerol kinase (n-C14:0) (DAGK140)
   1,2-Diacyl-sn-glycerol (ditetradecanoyl, n-C14:0) + ATP → ADP + H+ + 1,2-ditetradecanoyl-sn-glycerol 3-phosphate  (cytosol)
   Genes: WP_090349328.1 or WP_090351247.1

30. Acyl-(acyl carrier protein):phosphate acyltransferase (C14:1) (ACPPAT141)
   H+ + Phosphate + Cis-tetradec-7-enoyl-[acyl-carrier protein] (n-C14:1) → Acyl carrier protein + Tetradecanoyl-phosphate (n-C14:1)  (cytosol)
   Genes: WP_090348699.1 and WP_090348702.1

31. Acyl-phosphate:glycerol-3-phosphate acyltransferase (C14:1) (APG3PAT141)
   Glycerol 3-phosphate + Tetradecanoyl-phosphate (n-C14:1) → 1-tetradec-7-enoyl-sn-glycerol 3-phosphate + H+ + Phosphate  (cytosol)
   Genes: WP_090350370.1

32. 1-tetradec-7-enoyl-sn-glycerol 3-phosphate O-acyltransferase (n-C14:1) (AGPAT141), EC 2.3.1.51
   1-tetradec-7-enoyl-sn-glycerol 3-phosphate + Cis-tetradec-7-enoyl-[acyl-carrier protein] (n-C14:1) → Acyl carrier protein + 1,2-ditetradec-7-enoyl-sn-glycerol 3-phosphate  (cytosol)
   Genes: WP_090351021.1

33. CDP-diacylglycerol synthetase (n-C14:1) (DASYN141), EC 2.7.7.41
   CTP + H+ + 1,2-ditetradec-7-enoyl-sn-glycerol 3-phosphate → CDP-1,2-ditetradec-7-enoylglycerol + Diphosphate  (cytosol)
   Genes: WP_090351023.1

34. CDP-Diacylglycerol pyrophostatase (n-C14:1) (CDAPPA141), EC 3.6.1.26
   CDP-1,2-ditetradec-7-enoylglycerol + H2O → CMP + 2 H+ + 1,2-ditetradec-7-enoyl-sn-glycerol 3-phosphate  (cytosol)

35. Phosphatidate phosphatase (n-C14:1) (PAPA141)
   H2O + 1,2-ditetradec-7-enoyl-sn-glycerol 3-phosphate → 1,2-Diacyl-sn-glycerol (ditetradec-7-enoyl, n-C14:1) + Phosphate  (cytosol)

36. Diacylglycerol kinase (n-C14:1) (DAGK141)
   1,2-Diacyl-sn-glycerol (ditetradec-7-enoyl, n-C14:1) + ATP → ADP + H+ + 1,2-ditetradec-7-enoyl-sn-glycerol 3-phosphate  (cytosol)
   Genes: WP_090349328.1 or WP_090351247.1

37. Acyl-(acyl carrier protein):phosphate acyltransferase (C16:0) (ACPPAT160)
   H+ + Palmitoyl-ACP (n-C16:0ACP) + Phosphate → Acyl carrier protein + Hexadecanoyl-phosphate (n-C16:0)  (cytosol)
   Genes: WP_090348699.1 and WP_090348702.1

38. Acyl-phosphate:glycerol-3-phosphate acyltransferase (C16:0) (APG3PAT160)
   Glycerol 3-phosphate + Hexadecanoyl-phosphate (n-C16:0) → 1-hexadecanoyl-sn-glycerol 3-phosphate + H+ + Phosphate  (cytosol)
   Genes: WP_090350370.1

39. 1-hexadecanoyl-sn-glycerol 3-phosphate O-acyltransferase (n-C16:0) (AGPAT160), EC 2.3.1.51
   1-hexadecanoyl-sn-glycerol 3-phosphate + Palmitoyl-ACP (n-C16:0ACP) → Acyl carrier protein + 1,2-dihexadecanoyl-sn-glycerol 3-phosphate  (cytosol)
   Genes: WP_090347194.1 or WP_090350918.1 or WP_090351021.1 or WP_090351908.1

40. CDP-diacylglycerol synthetase (n-C16:0) (DASYN160), EC 2.7.7.41
   CTP + H+ + 1,2-dihexadecanoyl-sn-glycerol 3-phosphate → CDP-1,2-dihexadecanoylglycerol + Diphosphate  (cytosol)
   Genes: WP_090348875.1 or WP_090351023.1

41. CDPPT160
   CDP-1,2-dihexadecanoylglycerol + Myo-Inositol → CMP + H+ + Phosphatidyl 1D myo inositol  (cytosol)

42. Phosphatidylglycerol synthase (n-C16:0) (PGSA160), EC 2.7.8.5
   CDP-1,2-dihexadecanoylglycerol + Glycerol 3-phosphate → CMP + H+ + Phosphatidylglycerophosphate (dihexadecanoyl, n-C16:0)  (cytosol)
   Genes: WP_090348382.1

43. Phosphatidylglycerol phosphate phosphatase (n-C16:0) (PGPP160), EC 3.1.3.27
   H2O + Phosphatidylglycerophosphate (dihexadecanoyl, n-C16:0) → Phosphatidylglycerol (dihexadecanoyl, n-C16:0) + Phosphate  (cytosol)
   Genes: WP_090350102.1

44. Phosphatidylserine syntase (n-C16:0) (PSSA160), EC 2.7.8.8
   CDP-1,2-dihexadecanoylglycerol + L-Serine → CMP + H+ + Phosphatidylserine (dihexadecanoyl, n-C16:0)  (cytosol)
   Genes: WP_090351705.1

45. Phosphatidylserine decarboxylase (n-C16:0) (PSD160), EC 4.1.1.65
   H+ + Phosphatidylserine (dihexadecanoyl, n-C16:0) → CO2 + Phosphatidylethanolamine (dihexadecanoyl, n-C16:0)  (cytosol)
   Genes: WP_090349544.1

46. Acyl-(acyl carrier protein):phosphate acyltransferase (C16:1) (ACPPAT161)
   H+ + Cis-hexadec-9-enoyl-[acyl-carrier protein] (n-C16:1) + Phosphate → Acyl carrier protein + Hexadecanoyl-phosphate (n-C16:1)  (cytosol)
   Genes: WP_090348699.1 and WP_090348702.1

47. Acyl-phosphate:glycerol-3-phosphate acyltransferase (C16:1) (APG3PAT161)
   Glycerol 3-phosphate + Hexadecanoyl-phosphate (n-C16:1) → 1-hexadec-9-enoyl-sn-glycerol 3-phosphate + H+ + Phosphate  (cytosol)
   Genes: WP_090350370.1

48. 1-hexadec-7-enoyl-sn-glycerol 3-phosphate O-acyltransferase (n-C16:1) (AGPAT161), EC 2.3.1.51
   1-hexadec-9-enoyl-sn-glycerol 3-phosphate + Cis-hexadec-9-enoyl-[acyl-carrier protein] (n-C16:1) → Acyl carrier protein + 1,2-dihexadec-9-enoyl-sn-glycerol 3-phosphate  (cytosol)
   Genes: WP_090347194.1 or WP_090351021.1 or WP_090351908.1

49. CDP-diacylglycerol synthetase (n-C16:1) (DASYN161), EC 2.7.7.41
   CTP + H+ + 1,2-dihexadec-9-enoyl-sn-glycerol 3-phosphate → CDP-1,2-dihexadec-9-enoylglycerol + Diphosphate  (cytosol)
   Genes: WP_090348875.1 or WP_090351023.1

50. Phosphatidylglycerol synthase (n-C16:1) (PGSA161), EC 2.7.8.5
   CDP-1,2-dihexadec-9-enoylglycerol + Glycerol 3-phosphate → CMP + H+ + Phosphatidylglycerophosphate (dihexadec-9-enoyl, n-C16:1)  (cytosol)
   Genes: WP_090348382.1

51. Phosphatidylglycerol phosphate phosphatase (n-C16:1) (PGPP161), EC 3.1.3.27
   H2O + Phosphatidylglycerophosphate (dihexadec-9-enoyl, n-C16:1) → Phosphatidylglycerol (dihexadec-9-enoyl, n-C16:1) + Phosphate  (cytosol)
   Genes: WP_090350102.1

52. Phosphatidylserine syntase (n-C16:1) (PSSA161), EC 2.7.8.8
   CDP-1,2-dihexadec-9-enoylglycerol + L-Serine → CMP + H+ + Phosphatidylserine (dihexadec-9-enoyl, n-C16:1)  (cytosol)
   Genes: WP_090351705.1

53. Phosphatidylserine decarboxylase (n-C16:1) (PSD161), EC 4.1.1.65
   H+ + Phosphatidylserine (dihexadec-9-enoyl, n-C16:1) → CO2 + Phosphatidylethanolamine (dihexadec-9enoyl, n-C16:1)  (cytosol)
   Genes: WP_090349544.1

54. Acyl-(acyl carrier protein):phosphate acyltransferase (C18:0) (ACPPAT180)
   H+ + Octadecanoyl-ACP (n-C18:0ACP) + Phosphate → Acyl carrier protein + Octadecanoyl-phosphate (n-C18:0)  (cytosol)
   Genes: WP_090348699.1 and WP_090348702.1

55. Acyl-phosphate:glycerol-3-phosphate acyltransferase (C18:0) (APG3PAT180)
   Glycerol 3-phosphate + Octadecanoyl-phosphate (n-C18:0) → 1-octadecanoyl-sn-glycerol 3-phosphate + H+ + Phosphate  (cytosol)
   Genes: WP_090350370.1

56. 1-octadecanoyl-sn-glycerol 3-phosphate O-acyltransferase (n-C18:0) (AGPAT180), EC 2.3.1.51
   1-octadecanoyl-sn-glycerol 3-phosphate + Octadecanoyl-ACP (n-C18:0ACP) → Acyl carrier protein + 1,2-dioctadecanoyl-sn-glycerol 3-phosphate  (cytosol)
   Genes: WP_090347194.1 or WP_090351021.1 or WP_090351908.1

57. CDP-diacylglycerol synthetase (n-C18:0) (DASYN180), EC 2.7.7.41
   CTP + H+ + 1,2-dioctadecanoyl-sn-glycerol 3-phosphate → CDP-1,2-dioctadecanoylglycerol + Diphosphate  (cytosol)
   Genes: WP_090348875.1 or WP_090351023.1

58. Phosphatidylglycerol synthase (n-C18:0) (PGSA180), EC 2.7.8.5
   CDP-1,2-dioctadecanoylglycerol + Glycerol 3-phosphate → CMP + H+ + Phosphatidylglycerophosphate (dioctadecanoyl, n-C18:0)  (cytosol)
   Genes: WP_090348382.1

59. Phosphatidylglycerol phosphate phosphatase (n-C18:0) (PGPP180), EC 3.1.3.27
   H2O + Phosphatidylglycerophosphate (dioctadecanoyl, n-C18:0) → Phosphatidylglycerol (dioctadecanoyl, n-C18:0) + Phosphate  (cytosol)
   Genes: WP_090350102.1

60. Phosphatidylserine syntase (n-C18:0) (PSSA180), EC 2.7.8.8
   CDP-1,2-dioctadecanoylglycerol + L-Serine → CMP + H+ + Phosphatidylserine (dioctadecanoyl, n-C18:0)  (cytosol)
   Genes: WP_090351705.1

61. Phosphatidylserine decarboxylase (n-C18:0) (PSD180), EC 4.1.1.65
   H+ + Phosphatidylserine (dioctadecanoyl, n-C18:0) → CO2 + Phosphatidylethanolamine (dioctadecanoyl, n-C18:0)  (cytosol)
   Genes: WP_090349544.1

62. Phosphatidate phosphatase (n-C18:0) (PAPA180)
   H2O + 1,2-dioctadecanoyl-sn-glycerol 3-phosphate → 1,2-Diacyl-sn-glycerol (dioctadecanoyl, n-C18:0) + Phosphate  (cytosol)

63. Diacylglycerol kinase (n-C18:0) (DAGK180)
   1,2-Diacyl-sn-glycerol (dioctadecanoyl, n-C18:0) + ATP → ADP + H+ + 1,2-dioctadecanoyl-sn-glycerol 3-phosphate  (cytosol)
   Genes: WP_090349328.1 or WP_090351247.1

64. Acyl-(acyl carrier protein):phosphate acyltransferase (C18:1) (ACPPAT181)
   H+ + Cis-octadec-11-enoyl-[acyl-carrier protein] (n-C18:1) + Phosphate → Acyl carrier protein + Octadecanoyl-phosphate (n-C18:1)  (cytosol)
   Genes: WP_090348699.1 and WP_090348702.1

65. Acyl-phosphate:glycerol-3-phosphate acyltransferase (C18:1) (APG3PAT181)
   Glycerol 3-phosphate + Octadecanoyl-phosphate (n-C18:1) → 1-octadec-11-enoyl-sn-glycerol 3-phosphate + H+ + Phosphate  (cytosol)
   Genes: WP_090350370.1

66. 1-octadec-7-enoyl-sn-glycerol 3-phosphate O-acyltransferase (n-C18:1) (AGPAT181), EC 2.3.1.51
   1-octadec-11-enoyl-sn-glycerol 3-phosphate + Cis-octadec-11-enoyl-[acyl-carrier protein] (n-C18:1) → Acyl carrier protein + 1,2-dioctadec-11-enoyl-sn-glycerol 3-phosphate  (cytosol)
   Genes: WP_090347194.1 or WP_090351021.1 or WP_090351908.1

67. CDP-diacylglycerol synthetase (n-C18:1) (DASYN181), EC 2.7.7.41
   CTP + H+ + 1,2-dioctadec-11-enoyl-sn-glycerol 3-phosphate → CDP-1,2-dioctadec-11-enoylglycerol + Diphosphate  (cytosol)
   Genes: WP_090348875.1 or WP_090351023.1

68. Phosphatidylglycerol synthase (n-C18:1) (PGSA181), EC 2.7.8.5
   CDP-1,2-dioctadec-11-enoylglycerol + Glycerol 3-phosphate → CMP + H+ + Phosphatidylglycerophosphate (dioctadec-11-enoyl, n-C18:1)  (cytosol)
   Genes: WP_090348382.1

69. Phosphatidylglycerol phosphate phosphatase (n-C18:1) (PGPP181), EC 3.1.3.27
   H2O + Phosphatidylglycerophosphate (dioctadec-11-enoyl, n-C18:1) → Phosphatidylglycerol (dioctadec-11-enoyl, n-C18:1) + Phosphate  (cytosol)
   Genes: WP_090350102.1

70. Phosphatidylserine syntase (n-C18:1) (PSSA181), EC 2.7.8.8
   CDP-1,2-dioctadec-11-enoylglycerol + L-Serine → CMP + H+ + Phosphatidylserine (dioctadec-11-enoyl, n-C18:1)  (cytosol)
   Genes: WP_090351705.1

71. Phosphatidylserine decarboxylase (n-C18:1) (PSD181), EC 4.1.1.65
   H+ + Phosphatidylserine (dioctadec-11-enoyl, n-C18:1) → CO2 + Phosphatidylethanolamine (dioctadec-11-enoyl, n-C18:1)  (cytosol)
   Genes: WP_090349544.1

72. Diacylglycerol kinase (n-C16:0) (DAGK160), EC 2.7.1.107
   1,2-Diacyl-sn-glycerol (dihexadecanoyl, n-C16:0) + ATP → ADP + H+ + 1,2-dihexadecanoyl-sn-glycerol 3-phosphate  (cytosol)
   Genes: WP_090349328.1 or WP_090351247.1

73. Diacylglycerol kinase (n-C18:1) (DAGK181)
   1,2-Diacyl-sn-glycerol (dioctadec-11-enoyl, n-C18:1) + ATP → ADP + H+ + 1,2-dioctadec-11-enoyl-sn-glycerol 3-phosphate  (cytosol)
   Genes: WP_090349328.1 or WP_090351247.1

74. Lysophospholipase L2 (2-acylglycerophosphoethanolamine, n-C12:0) (LPLIPAL2E120)
   2-Acyl-sn-glycero-3-phosphoethanolamine (n-C12:0) + H2O → Dodecanoate (n-C12:0) + Sn-Glycero-3-phosphoethanolamine + H+  (cytosol)

75. 2-acyl-glycerophospho-ethanolamine acyltransferase (n-C12:0) (2AGPEAT120)
   2-Acyl-sn-glycero-3-phosphoethanolamine (n-C12:0) + ATP + Dodecanoate (n-C12:0) → AMP + Phosphatidylethanolamine (didodecanoyl, n-C12:0) + Diphosphate  (cytosol)
   Genes: WP_090349191.1 or WP_090349192.1 or WP_090349296.1

76. 2-acyl-glycerophospho-glycerol acyltransferase (n-C12:0) (2AGPGAT120)
   2-Acyl-sn-glycero-3-phosphoglycerol (n-C12:0) + ATP + Dodecanoate (n-C12:0) → AMP + Phosphatidylglycerol (didodecanoyl, n-C12:0) + Diphosphate  (cytosol)
   Genes: WP_090349191.1 or WP_090349192.1 or WP_090349296.1

77. Glycerophosphodiester phosphodiesterase (Glycerophosphoethanolamine) (GPDDA2), EC 3.1.4.46
   Sn-Glycero-3-phosphoethanolamine + H2O → Ethanolamine + Glycerol 3-phosphate + H+  (cytosol)
   Genes: WP_090348441.1 or WP_090348720.1

78. Glycerol-3-phosphate dehydrogenase (NAD) (G3PD1), EC 1.1.1.94
   Glycerol 3-phosphate + NAD+ ⇌ Dihydroxyacetone phosphate + H+ + NADH  (cytosol)
   Genes: WP_090347320.1

79. Phosphatidylglycerol phosphate phosphatase (periplasm, n-C14:0) (PGPP120pp), EC 3.1.3.27
   H2O + Phosphatidylglycerophosphate (didodecanoyl, n-C12:0) → Phosphatidylglycerol (didodecanoyl, n-C12:0) + Phosphate  (periplasm)
   Genes: WP_090350102.1

80. Cardiolipin synthase (periplasmic, n-C12:0) (CLPNS120pp)
   2 Phosphatidylglycerol (didodecanoyl, n-C12:0) ⇌ Cardiolipin (tetradodecanoyl, n-C12:0) + Glycerol  (periplasm)
   Genes: WP_090347197.1 or WP_090352162.1

81. Cardiolipin hydrolase (periplasm, n-C12:0) (CLPNH120pp)
   Cardiolipin (tetradodecanoyl, n-C12:0) + H2O → H+ + 1,2-didodecanoyl-sn-glycerol 3-phosphate + Phosphatidylglycerol (didodecanoyl, n-C12:0)  (periplasm)

82. Phospholipase A2 (phosphatidate, n-C12:0) (periplasm) (PLIPA2A120pp), EC 3.1.1.4
   H2O + 1,2-didodecanoyl-sn-glycerol 3-phosphate → 1-dodecanoyl-sn-glycerol 3-phosphate + Dodecanoate (n-C12:0) + H+  (periplasm)

83. Lysophospholipase L1 (2-acylglycerophosphotidate, n-C12:0) (periplasm) (LPLIPAL1A120pp), EC 3.1.1.5
   1-dodecanoyl-sn-glycerol 3-phosphate + H2O → Dodecanoate (n-C12:0) + Glycerol 3-phosphate + H+  (periplasm)
   Genes: WP_090348650.1

84. Phospholipase A1 (phosphatidylglycerol, n-C12:0) (periplasm) (PLIPA1G120pp)
   H2O + Phosphatidylglycerol (didodecanoyl, n-C12:0) → 2-Acyl-sn-glycero-3-phosphoglycerol (n-C12:0) + Dodecanoate (n-C12:0) + H+  (periplasm)

85. Cardiolipin synthase (periplasmic, n-C16:0) (CLPNS160pp)
   2 Phosphatidylglycerol (dihexadecanoyl, n-C16:0) ⇌ Cardiolipin (tetrahexadecanoyl, n-C16:0) + Glycerol  (periplasm)
   Genes: WP_090347197.1 or WP_090352162.1

86. Cardiolipin hydrolase (periplasm, n-C16:0) (CLPNH160pp)
   Cardiolipin (tetrahexadecanoyl, n-C16:0) + H2O → H+ + 1,2-dihexadecanoyl-sn-glycerol 3-phosphate + Phosphatidylglycerol (dihexadecanoyl, n-C16:0)  (periplasm)

87. Phospholipase A2 (phosphatidate, n-C16:0) (periplasm) (PLIPA2A160pp), EC 3.1.1.4
   H2O + 1,2-dihexadecanoyl-sn-glycerol 3-phosphate → 1-hexadecanoyl-sn-glycerol 3-phosphate + H+ + Hexadecanoate (n-C16:0)  (periplasm)

88. Lysophospholipase L1 (2-acylglycerophosphotidate, n-C16:0) (periplasm) (LPLIPAL1A160pp), EC 3.1.1.5
   1-hexadecanoyl-sn-glycerol 3-phosphate + H2O → Glycerol 3-phosphate + H+ + Hexadecanoate (n-C16:0)  (periplasm)
   Genes: WP_090348650.1

89. Phospholipase A1 (phosphatidylglycerol, n-C16:0) (periplasm) (PLIPA1G160pp)
   H2O + Phosphatidylglycerol (dihexadecanoyl, n-C16:0) → 2-Acyl-sn-glycero-3-phosphoglycerol (n-C16:0) + H+ + Hexadecanoate (n-C16:0)  (periplasm)

90. Cardiolipin synthase (periplasmic, n-C16:1) (CLPNS161pp)
   2 Phosphatidylglycerol (dihexadec-9-enoyl, n-C16:1) ⇌ Cardiolipin (tetrahexadec-9-enoyl, n-C16:1) + Glycerol  (periplasm)
   Genes: WP_090347197.1 or WP_090352162.1

91. Cardiolipin hydrolase (periplasm, n-C16:1) (CLPNH161pp)
   Cardiolipin (tetrahexadec-9-enoyl, n-C16:1) + H2O → H+ + 1,2-dihexadec-9-enoyl-sn-glycerol 3-phosphate + Phosphatidylglycerol (dihexadec-9-enoyl, n-C16:1)  (periplasm)

92. Phospholipase A2 (phosphatidate, n-C16:1) (periplasm) (PLIPA2A161pp)
   H2O + 1,2-dihexadec-9-enoyl-sn-glycerol 3-phosphate → 1-hexadec-9-enoyl-sn-glycerol 3-phosphate + H+ + Hexadecenoate (n-C16:1)  (periplasm)

93. Lysophospholipase L1 (2-acylglycerophosphotidate, n-C16:1) (periplasm) (LPLIPAL1A161pp)
   1-hexadec-9-enoyl-sn-glycerol 3-phosphate + H2O → Glycerol 3-phosphate + H+ + Hexadecenoate (n-C16:1)  (periplasm)
   Genes: WP_090348650.1

94. Phospholipase A1 (phosphatidylglycerol, n-C16:1) (periplasm) (PLIPA1G161pp)
   H2O + Phosphatidylglycerol (dihexadec-9-enoyl, n-C16:1) → 2-Acyl-sn-glycero-3-phosphoglycerol (n-C16:1) + H+ + Hexadecenoate (n-C16:1)  (periplasm)

95. Cardiolipin synthase (periplasmic, n-C18:0) (CLPNS180pp)
   2 Phosphatidylglycerol (dioctadecanoyl, n-C18:0) ⇌ Cardiolipin (tetraoctadecanoyl, n-C18:0) + Glycerol  (periplasm)
   Genes: WP_090347197.1 or WP_090352162.1

96. Cardiolipin hydrolase (periplasm, n-C18:0) (CLPNH180pp)
   Cardiolipin (tetraoctadecanoyl, n-C18:0) + H2O → H+ + 1,2-dioctadecanoyl-sn-glycerol 3-phosphate + Phosphatidylglycerol (dioctadecanoyl, n-C18:0)  (periplasm)

97. Phospholipase A2 (phosphatidate, n-C18:0) (periplasm) (PLIPA2A180pp), EC 3.1.1.4
   H2O + 1,2-dioctadecanoyl-sn-glycerol 3-phosphate → 1-octadecanoyl-sn-glycerol 3-phosphate + H+ + Octadecanoate (n-C18:0)  (periplasm)

98. Lysophospholipase L1 (2-acylglycerophosphotidate, n-C18:0) (periplasm) (LPLIPAL1A180pp), EC 3.1.1.5
   1-octadecanoyl-sn-glycerol 3-phosphate + H2O → Glycerol 3-phosphate + H+ + Octadecanoate (n-C18:0)  (periplasm)
   Genes: WP_090348650.1

99. Phospholipase A1 (phosphatidylglycerol, n-C18:0) (periplasm) (PLIPA1G180pp)
   H2O + Phosphatidylglycerol (dioctadecanoyl, n-C18:0) → 2-Acyl-sn-glycero-3-phosphoglycerol (n-C18:0) + H+ + Octadecanoate (n-C18:0)  (periplasm)

100. Cardiolipin synthase (periplasmic, n-C18:1) (CLPNS181pp)
   2 Phosphatidylglycerol (dioctadec-11-enoyl, n-C18:1) ⇌ Cardiolipin (tetraoctadec-11-enoyl, n-C18:1) + Glycerol  (periplasm)
   Genes: WP_090347197.1 or WP_090352162.1

101. Cardiolipin hydrolase (periplasm, n-C18:1) (CLPNH181pp)
   Cardiolipin (tetraoctadec-11-enoyl, n-C18:1) + H2O → H+ + 1,2-dioctadec-11-enoyl-sn-glycerol 3-phosphate + Phosphatidylglycerol (dioctadec-11-enoyl, n-C18:1)  (periplasm)

102. Phospholipase A2 (phosphatidate, n-C18:1) (periplasm) (PLIPA2A181pp)
   H2O + 1,2-dioctadec-11-enoyl-sn-glycerol 3-phosphate → 1-octadec-11-enoyl-sn-glycerol 3-phosphate + H+ + Octadecenoate (n-C18:1)  (periplasm)

103. Lysophospholipase L1 (2-acylglycerophosphotidate, n-C18:1) (periplasm) (LPLIPAL1A181pp)
   1-octadec-11-enoyl-sn-glycerol 3-phosphate + H2O → Glycerol 3-phosphate + H+ + Octadecenoate (n-C18:1)  (periplasm)
   Genes: WP_090348650.1

104. Phospholipase A1 (phosphatidylglycerol, n-C18:1) (periplasm) (PLIPA1G181pp)
   H2O + Phosphatidylglycerol (dioctadec-11-enoyl, n-C18:1) → 2-Acyl-sn-glycero-3-phosphoglycerol (n-C18:1) + H+ + Octadecenoate (n-C18:1)  (periplasm)

105. Phosphatidylglycerol phosphate phosphatase (periplasm, n-C16:0) (PGPP160pp), EC 3.1.3.27
   H2O + Phosphatidylglycerophosphate (dihexadecanoyl, n-C16:0) → Phosphatidylglycerol (dihexadecanoyl, n-C16:0) + Phosphate  (periplasm)
   Genes: WP_090350102.1

106. Phosphatidylglycerol phosphate phosphatase (periplasm, n-C16:1) (PGPP161pp), EC 3.1.3.27
   H2O + Phosphatidylglycerophosphate (dihexadec-9-enoyl, n-C16:1) → Phosphatidylglycerol (dihexadec-9-enoyl, n-C16:1) + Phosphate  (periplasm)
   Genes: WP_090350102.1

107. Phosphatidylglycerol phosphate phosphatase (periplasm, n-C18:0) (PGPP180pp), EC 3.1.3.27
   H2O + Phosphatidylglycerophosphate (dioctadecanoyl, n-C18:0) → Phosphatidylglycerol (dioctadecanoyl, n-C18:0) + Phosphate  (periplasm)
   Genes: WP_090350102.1

108. Phosphatidylglycerol phosphate phosphatase (periplasm, n-C18:1) (PGPP181pp), EC 3.1.3.27
   H2O + Phosphatidylglycerophosphate (dioctadec-11-enoyl, n-C18:1) → Phosphatidylglycerol (dioctadec-11-enoyl, n-C18:1) + Phosphate  (periplasm)
   Genes: WP_090350102.1

109. Phospholipase A1 (phosphatidylethanolamine, n-C12:0) (periplasm) (PLIPA1E120pp)
   H2O + Phosphatidylethanolamine (didodecanoyl, n-C12:0) → 2-Acyl-sn-glycero-3-phosphoethanolamine (n-C12:0) + Dodecanoate (n-C12:0) + H+  (periplasm)

110. Phospholipase A1 (phosphatidylethanolamine, n-C14:0) (periplasm) (PLIPA1E140pp)
   H2O + Phosphatidylethanolamine (ditetradecanoyl, n-C14:0) → 2-Acyl-sn-glycero-3-phosphoethanolamine (n-C14:0) + H+ + Tetradecanoate (n-C14:0)  (periplasm)

111. Phospholipase A1 (phosphatidylethanolamine, n-C14:1) (periplasm) (PLIPA1E141pp)
   H2O + Phosphatidylethanolamine (ditetradec-7-enoyl, n-C14:1) → 2-Acyl-sn-glycero-3-phosphoethanolamine (n-C14:1) + H+ + Tetradecenoate (n-C14:1)  (periplasm)

112. Phospholipase A1 (phosphatidylethanolamine, n-C16:1) (periplasm) (PLIPA1E161pp)
   H2O + Phosphatidylethanolamine (dihexadec-9enoyl, n-C16:1) → 2-Acyl-sn-glycero-3-phosphoethanolamine (n-C16:1) + H+ + Hexadecenoate (n-C16:1)  (periplasm)

113. Phospholipase A1 (phosphatidylethanolamine, n-C18:1) (periplasm) (PLIPA1E181pp)
   H2O + Phosphatidylethanolamine (dioctadec-11-enoyl, n-C18:1) → 2-Acyl-sn-glycero-3-phosphoethanolamine (n-C18:1) + H+ + Octadecenoate (n-C18:1)  (periplasm)

114. Phospholipase A1 (phosphatidylglycerol, n-C14:0) (periplasm) (PLIPA1G140pp)
   H2O + Phosphatidylglycerol (ditetradecanoyl, n-C14:0) → 2-Acyl-sn-glycero-3-phosphoglycerol (n-C14:0) + H+ + Tetradecanoate (n-C14:0)  (periplasm)

115. Phospholipase A1 (phosphatidylglycerol, n-C14:1) (periplasm) (PLIPA1G141pp)
   H2O + Phosphatidylglycerol (ditetradec-7-enoyl, n-C14:1) → 2-Acyl-sn-glycero-3-phosphoglycerol (n-C14:1) + H+ + Tetradecenoate (n-C14:1)  (periplasm)

116. Phospholipase A2 (phosphatidate, n-C14:0) (periplasm) (PLIPA2A140pp), EC 3.1.1.4
   H2O + 1,2-ditetradecanoyl-sn-glycerol 3-phosphate → 1-tetradecanoyl-sn-glycerol 3-phosphate + H+ + Tetradecanoate (n-C14:0)  (periplasm)

117. Lysophospholipase L1 (2-acylglycerophosphotidate, n-C14:0) (periplasm) (LPLIPAL1A140pp), EC 3.1.1.5
   1-tetradecanoyl-sn-glycerol 3-phosphate + H2O → Glycerol 3-phosphate + H+ + Tetradecanoate (n-C14:0)  (periplasm)
   Genes: WP_090348650.1

118. Phospholipase A2 (phosphatidate, n-C14:1) (periplasm) (PLIPA2A141pp), EC 3.1.1.4
   H2O + 1,2-ditetradec-7-enoyl-sn-glycerol 3-phosphate → 1-tetradec-7-enoyl-sn-glycerol 3-phosphate + H+ + Tetradecenoate (n-C14:1)  (periplasm)

119. Lysophospholipase L1 (2-acylglycerophosphotidate, n-C14:1) (periplasm) (LPLIPAL1A141pp), EC 3.1.1.5
   1-tetradec-7-enoyl-sn-glycerol 3-phosphate + H2O → Glycerol 3-phosphate + H+ + Tetradecenoate (n-C14:1)  (periplasm)
   Genes: WP_090348650.1

120. Phospholipase A2 (phosphatidylethanolamine, n-C16:0) (periplasm) (PLIPA2E160pp)
   H2O + Phosphatidylethanolamine (dihexadecanoyl, n-C16:0) → 1-Acyl-sn-glycero-3-phosphoethanolamine (n-C16:0) + H+ + Hexadecanoate (n-C16:0)  (periplasm)

121. Lysophospholipase L1 (2-acylglycerophosphoethanolamine, n-C16:0) (periplasm) (LPLIPAL1E160pp)
   1-Acyl-sn-glycero-3-phosphoethanolamine (n-C16:0) + H2O → Sn-Glycero-3-phosphoethanolamine + H+ + Hexadecanoate (n-C16:0)  (periplasm)
   Genes: WP_090348650.1

122. Phospholipase A2 (phosphatidylethanolamine, n-C16:1) (periplasm) (PLIPA2E161pp)
   H2O + Phosphatidylethanolamine (dihexadec-9enoyl, n-C16:1) → 1-Acyl-sn-glycero-3-phosphoethanolamine (n-C16:1) + H+ + Hexadecenoate (n-C16:1)  (periplasm)

123. Lysophospholipase L1 (2-acylglycerophosphoethanolamine, n-C16:1) (periplasm) (LPLIPAL1E161pp)
   1-Acyl-sn-glycero-3-phosphoethanolamine (n-C16:1) + H2O → Sn-Glycero-3-phosphoethanolamine + H+ + Hexadecenoate (n-C16:1)  (periplasm)
   Genes: WP_090348650.1

124. Phospholipase A2 (phosphatidylethanolamine, n-C18:0) (periplasm) (PLIPA2E180pp)
   H2O + Phosphatidylethanolamine (dioctadecanoyl, n-C18:0) → 1-Acyl-sn-glycero-3-phosphoethanolamine (n-C18:0) + H+ + Octadecanoate (n-C18:0)  (periplasm)

125. Lysophospholipase L1 (2-acylglycerophosphoethanolamine, n-C18:0) (periplasm) (LPLIPAL1E180pp)
   1-Acyl-sn-glycero-3-phosphoethanolamine (n-C18:0) + H2O → Sn-Glycero-3-phosphoethanolamine + H+ + Octadecanoate (n-C18:0)  (periplasm)
   Genes: WP_090348650.1